Organism: Pseudomonas laurylsulfativorans. Proteins placed by automatic annotation (unreviewed entries).

Sub-pathway: UDP-N-acetyl-alpha-D-glucosamine from N-acetyl-alpha-D-glucosamine 1-phosphate
Step 1 of 1: UDP-N-acetylglucosamine diphosphorylase (EC 2.7.7.23); glucosamine-1-phosphate N-acetyltransferase (EC 2.3.1.157). Genes: glmU (B0D71_18235, A0A2S3VML1)
  N-acetyl-alpha-D-glucosamine 1-phosphate + UTP + H(+) = UDP-N-acetyl-alpha-D-glucosamine + diphosphate [RHEA:13509]
  alpha-D-glucosamine 1-phosphate + acetyl-CoA = N-acetyl-alpha-D-glucosamine 1-phosphate + CoA + H(+) [RHEA:13725]

Pathway: UDP-N-acetyl-alpha-D-glucosamine biosynthesis (nucleotide-sugar biosynthesis) in Pseudomonas laurylsulfativorans.
